Organism: Proteiniborus ethanoligenes. Proteins placed by automatic annotation (unreviewed entries).

Member: glycine hydroxymethyltransferase (EC 2.1.2.1). Genes: glyA (SAMN05660462_02075, A0A1H3QS47)
  (6R)-5,10-methylene-5,6,7,8-tetrahydrofolate + glycine + H2O = (6S)-5,6,7,8-tetrahydrofolate + L-serine [RHEA:15481]
Member: formate--tetrahydrofolate ligase (EC 6.3.4.3). Genes: fhs (SAMN05660462_01138, A0A1H3NI01)
  (6S)-5,6,7,8-tetrahydrofolate + formate + ATP = (6R)-10-formyltetrahydrofolate + ADP + phosphate [RHEA:20221]
Member: methenyltetrahydrofolate cyclohydrolase (EC 3.5.4.9); methylenetetrahydrofolate dehydrogenase (NADP(+)) (EC 1.5.1.5). Genes: folD (SAMN05660462_02215, A0A1H3R497)
  (6R)-5,10-methenyltetrahydrofolate + H2O = (6R)-10-formyltetrahydrofolate + H(+) [RHEA:23700]
  (6R)-5,10-methylene-5,6,7,8-tetrahydrofolate + NADP(+) = (6R)-5,10-methenyltetrahydrofolate + NADPH [RHEA:22812]

Pathway: tetrahydrofolate interconversion (one-carbon metabolism) in Proteiniborus ethanoligenes.
